Organism: Acetobacter orientalis. Proteins placed by automatic annotation (unreviewed entries).

Member: dTDP-4-dehydrorhamnose 3,5-epimerase (EC 5.1.3.13). Genes: Abor_013_006 (A0A2Z5ZHK7)
  dTDP-4-dehydro-6-deoxy-alpha-D-glucose = dTDP-4-dehydro-beta-L-rhamnose [RHEA:16969]
Member: dTDP-4-dehydrorhamnose reductase (EC 1.1.1.133). Genes: Abor_013_007 (A0A2Z5ZIL4)
  dTDP-beta-L-rhamnose + NADP(+) = dTDP-4-dehydro-beta-L-rhamnose + NADPH + H(+) [RHEA:21796]

Pathway: dTDP-L-rhamnose biosynthesis (carbohydrate biosynthesis) in Acetobacter orientalis.
